A KEGG organism pathway
Organism: Humulus lupulus (common hop) (Eukaryotes > Plants > Eudicots > Hemp family)
Derived from the reference map by orthology, which does not show that the pathway is active here.
Only part of this genome's gene assignments is listed here.

Reactions
- Formamide => Ammonia. Formamide + H2O <=> Formate + Ammonia (R00524, EC 3.5.1.49). Catalysed by formamidase: 133808083, 133812656.
- alpha-Aminopropiononitrile => Alanine. alpha-Aminopropiononitrile + 2 H2O <=> Alanine + Ammonia (R03542, EC 3.5.5.1). Catalysed by nitrilase: 133823828.
- gamma-Amino-gamma-cyanobutanoate => Glutamate. gamma-Amino-gamma-cyanobutanoate + 2 H2O <=> Glutamate + Ammonia (R01887, EC 3.5.5.1). Catalysed by nitrilase: 133823828.
- Hydrogen cyanide + L-Cysteine => 3-Cyano-L-alanine. L-Cysteine + Hydrogen cyanide <=> Hydrogen sulfide + 3-Cyano-L-alanine (R03524, EC 4.4.1.9). Catalysed by L-3-cyanoalanine synthase/ cysteine synthase: 133796731.
- 3-Cyano-L-alanine => L-Aspartate. 3-Cyano-L-alanine + 2 H2O <=> L-Aspartate + Ammonia (R00486, EC 3.5.5.4). Catalysed by beta-cyano-L-alanine hydratase/nitrilase: 133788936.
- 3-Cyano-L-alanine => L-Asparagine. L-Asparagine <=> 3-Cyano-L-alanine + H2O (R01267, EC 3.5.5.4, 4.2.1.65). Catalysed by beta-cyano-L-alanine hydratase/nitrilase: 133788936.
- Mandelonitrile => Hydrogen cyanide. Mandelonitrile <=> Hydrogen cyanide + Benzaldehyde (R01767, EC 4.1.2.10). Catalysed by (R)-mandelonitrile lyase: 133784404, 133784436.

Name of this pathway: Cyanoamino acid metabolism - Humulus lupulus (common hop)
KEGG pathway hlp00460
Class: Metabolism > Metabolism of other amino acids
